Glycerolipid metabolism - Simiduia agarivorans
KEGG pathway saga00561
Organism: Simiduia agarivorans (Prokaryotes > Bacteria > other Gammaproteobacteria > Simiduia)
Projected from a reference pathway through KEGG orthologs, so not all of it need apply to this organism.
Class: Metabolism > Lipid metabolism

Acylglycerol degradation (module M00098, partly present):
1. Triacylglycerol => 1,2-Diacyl-sn-glycerol. Triacylglycerol + H2O <=> 1,2-Diacyl-sn-glycerol + Fatty acid (R02250, EC 3.1.1.3). Catalysed by triacylglycerol lipase: M5M_19355.
2. 1,2-Diacyl-sn-glycerol => 1-Acylglycerol. 1,2-Diacyl-sn-glycerol + H2O <=> 1-Acylglycerol + Fatty acid (R02687, EC 3.1.1.3). Catalysed by triacylglycerol lipase: M5M_19355.
3. 1-Acylglycerol => Glycerol. Reaction R01351. No gene is listed for this step.

Further reactions:
  1-Acyl-sn-glycerol 3-phosphate => Phosphatidate. Phosphatidate + CoA <=> 1-Acyl-sn-glycerol 3-phosphate + Acyl-CoA (R02241, EC 2.3.1.51). Catalysed by 1-acyl-sn-glycerol-3-phosphate acyltransferase: M5M_12425.
  Glycerol => sn-Glycerol 3-phosphate. ATP + Glycerol <=> ADP + sn-Glycerol 3-phosphate (R00847, EC 2.7.1.30). Catalysed by glycerol kinase: M5M_18885.
  1,2-Diacyl-sn-glycerol => Phosphatidate. ATP + 1,2-Diacyl-sn-glycerol <=> ADP + Phosphatidate (R02240, EC 2.7.1.107). Catalysed by diacylglycerol kinase (ATP): M5M_05070.
  D-Glyceraldehyde <=> D-Glycerate. D-Glyceraldehyde + NAD+ + H2O <=> D-Glycerate + NADH + H+ (R01752, EC 1.2.1.3). Catalysed by aldehyde dehydrogenase (NAD+): M5M_06530, M5M_16915.
  D-Glycerate => 3-Phospho-D-glycerate. ATP + D-Glycerate <=> ADP + 3-Phospho-D-glycerate (R01514, EC 2.7.1.31). Catalysed by D-glycerate 3-kinase: M5M_05050.
  Acyl-[acyl-carrier protein] => Acyl phosphate. Acyl-[acyl-carrier protein] + Orthophosphate <=> Acyl phosphate + Acyl-carrier protein (R12240, EC 2.3.1.274). Catalysed by phosphate acyltransferase: M5M_03665.
